Degradation of flavonoids - Nibricoccus aquaticus HZ-65
KEGG pathway vbh00946
Organism: Nibricoccus aquaticus HZ-65 (Prokaryotes > Bacteria > Verrucomicrobiota > Nibricoccus)
Projected from a reference pathway through KEGG orthologs, so not all of it need apply to this organism.
Class: Metabolism > Biosynthesis of other secondary metabolites

[Reactions]
* Daidzin => Daidzein. Daidzin + H2O <=> Daidzein + beta-D-Glucose (R13051, EC 3.2.1.21). Catalysed by beta-glucosidase: CMV30_07000, CMV30_17715, CMV30_11180, CMV30_15205, CMV30_11565; beta-glucosidase: CMV30_10160, CMV30_09685, CMV30_06085, CMV30_18775, CMV30_15715, CMV30_15485.
* Genistin => Genistein. Genistin + H2O <=> Genistein + beta-D-Glucose (R13052, EC 3.2.1.21). Catalysed by beta-glucosidase: CMV30_07000, CMV30_17715, CMV30_11180, CMV30_15205, CMV30_11565; beta-glucosidase: CMV30_10160, CMV30_09685, CMV30_06085, CMV30_18775, CMV30_15715, CMV30_15485.
* Rutin => Isoquercitrin. Rutin + H2O <=> Isoquercitrin + beta-L-Rhamnose (R13063, EC 3.2.1.40). Catalysed by alpha-L-rhamnosidase: CMV30_04855, CMV30_11105, CMV30_11935, CMV30_16490, CMV30_08315, CMV30_05010.
* Isoquercitrin => Quercetin. Isoquercitrin + H2O <=> Quercetin + beta-D-Glucose (R13065, EC 3.2.1.21). Catalysed by beta-glucosidase: CMV30_07000, CMV30_17715, CMV30_11180, CMV30_15205, CMV30_11565; beta-glucosidase: CMV30_10160, CMV30_09685, CMV30_06085, CMV30_18775, CMV30_15715, CMV30_15485.
* Naringin => Naringenin 7-O-beta-D-glucoside. Naringin + H2O <=> Naringenin 7-O-beta-D-glucoside + beta-L-Rhamnose (R13064, EC 3.2.1.40). Catalysed by alpha-L-rhamnosidase: CMV30_04855, CMV30_11105, CMV30_11935, CMV30_16490, CMV30_08315, CMV30_05010.
* Naringenin 7-O-beta-D-glucoside => Naringenin. Naringenin 7-O-beta-D-glucoside + H2O <=> Naringenin + beta-D-Glucose (R13081, EC 3.2.1.21). Catalysed by beta-glucosidase: CMV30_07000, CMV30_17715, CMV30_11180, CMV30_15205, CMV30_11565; beta-glucosidase: CMV30_10160, CMV30_09685, CMV30_06085, CMV30_18775, CMV30_15715, CMV30_15485.
